UMP biosynthesis via salvage pathway in Oceaniradius stylonematis

Class: Pyrimidine metabolism. Proteins placed by automatic annotation (unreviewed entries).

Sub-pathway: UMP from uracil
Step 1 of 1: uracil phosphoribosyltransferase (EC 2.4.2.9). Genes: upp (DEM25_005210, A0A3A8AA99)
  UMP + diphosphate = 5-phospho-alpha-D-ribose 1-diphosphate + uracil [RHEA:13017]
